UDP-alpha-D-xylose biosynthesis in Brugia timori

Class: Nucleotide-sugar biosynthesis. Proteins placed by automatic annotation (unreviewed entries).

Other members. Genes: BTMF_LOCUS3653 (A0A0R3QDC1)
